HSFA7/ HSFA6B-regulatory network-induced by drought and ABA.

Organism: Solanum lycopersicum
Source: Plant Reactome R-SLY-9623703

Inferred computationally, by protein orthology, from the curated rice pathway; names of forms and residue numbers follow that pathway's proteins.

Parent pathway: Response to Drought
Contains the pathways:
- Abscisic acid (ABA) mediated signaling

Genes (sub-pathways included) (14): ABI2, LOC101244003, LOC101246498, LOC101248778, LOC101250718, LOC101251432, LOC101252935, LOC101256903, LOC101258311, LOC101265524, LOC101266436, LOC101268620, PP2C-1, PP2C-2